KDO(2)-lipid A biosynthesis in Sphingobium chlorophenolicum L-1

Class: Glycolipid biosynthesis. Proteins placed by automatic annotation (unreviewed entries).

Other members. Genes: acpP (Sphch_0323, F6EVX7)
